Acetyl-CoA biosynthesis in Streptomyces liliifuscus

Class: Metabolic intermediate biosynthesis. Proteins placed by automatic annotation (unreviewed entries).

Sub-pathway: acetyl-CoA from acetate
Step 1 of 2: acetate kinase (EC 2.7.2.1). Genes: ackA (JEQ17_15430, A0A7T7KW47), ackA (JEQ17_43780, A0A7T7L3B1)
  acetate + ATP = acetyl phosphate + ADP [RHEA:11352]
Step 2 of 2: phosphate acetyltransferase (EC 2.3.1.8). Genes: pta (JEQ17_15425, A0A7T7KW01)
  acetyl-CoA + phosphate = acetyl phosphate + CoA [RHEA:19521]
